Pyridoxal 5'-phosphate salvage in Acrocarpospora macrocephala

Class: Cofactor metabolism. Proteins placed by automatic annotation (unreviewed entries).

Sub-pathway: pyridoxal 5'-phosphate from pyridoxine 5'-phosphate
Step 1 of 1: pyridoxal 5'-phosphate synthase (EC 1.4.3.5). Genes: pdxH (Amac_082690, A0A5M3X240)
  pyridoxine 5'-phosphate + O2 = pyridoxal 5'-phosphate + H2O2 [RHEA:15149]
  pyridoxamine 5'-phosphate + O2 + H2O = pyridoxal 5'-phosphate + H2O2 + NH4(+) [RHEA:15817]
